Methane metabolism - Pseudoxanthomonas sp. SE1
KEGG pathway psse00680
Organism: Pseudoxanthomonas sp. SE1 (Prokaryotes > Bacteria > other Gammaproteobacteria > Pseudoxanthomonas)
Genes are placed on KEGG's reference pathway by orthology. The organism may not use every step.
Only part of this genome's gene assignments is listed here.
Class: Metabolism > Energy metabolism

Methane is metabolized principally by methanotrophs and methanogens in the global carbon cycle. Methanotrophs consume methane as the only source of carbon, while methanogens produce methane as a metabolic byproduct. Methylotrophs, which are microorganisms that can obtain energy for growth by oxidizing one-carbon compounds, such as methanol and methane, are situated between methanotrophs and methanogens. Methanogens can obtain energy for growth by converting a limited number of substrates to methane under anaerobic conditions. Three types of methanogenic pathways are known: CO2 to methane, methanol to methane, and acetate to methane. Methanogens use 2-mercaptoethanesulfonate (CoM; coenzyme M) as the terminal methyl carrier in methanogenesis and have four enzymes for CoM biosynthesis. Coenzyme B-Coenzyme M heterodisulfide reductase (Hdr), requiring for the final reaction steps of methanogenic pathway, is divided into two types: cytoplasmic HdrABC in most methanogens and membrane-bound HdrED in Methanosarcina species. In methanotrophs and methyltrophs methane is oxidized to form formaldehyde, which is at the diverging point for further oxidation to CO2 for energy source and assimilation for biosynthesis. There are three pathways that convert formaldehyde to C2 or C3 compounds: serine pathway, ribulose monophosphate pathway, and xylulose monophosphate pathway. The first two pathways are found in prokaryotes and the third is found in yeast. As a special case of methylotrophs, various amines can be used as carbon sources in trimethylamine metabolism.

Serine biosynthesis, glycerate-3P => serine (module M00020, partly present):
(1) 3-Phospho-D-glycerate => 3-Phosphonooxypyruvate. 3-Phospho-D-glycerate + NAD+ <=> 3-Phosphonooxypyruvate + NADH + H+ (R01513, EC 1.1.1.95). Catalysed by D-3-phosphoglycerate dehydrogenase / 2-oxoglutarate reductase: serA (OY559_08265).
(2) 3-Phosphonooxypyruvate => O-Phospho-L-serine. O-Phospho-L-serine + 2-Oxoglutarate <=> 3-Phosphonooxypyruvate + L-Glutamate (R04173, EC 2.6.1.52). Catalysed by phosphoserine aminotransferase: serC (OY559_11085).
(3) O-Phospho-L-serine => L-Serine. Reaction R00582.

Further reactions:
* Glycine => L-Serine. 5,10-Methylenetetrahydrofolate + Glycine + H2O <=> Tetrahydrofolate + L-Serine (R00945, EC 2.1.2.1). Catalysed by glycine hydroxymethyltransferase: OY559_15985.
* 2-Phospho-D-glycerate <=> Phosphoenolpyruvate. 2-Phospho-D-glycerate <=> Phosphoenolpyruvate + H2O (R00658, EC 4.2.1.11). Catalysed by enolase 1/2/3: eno (OY559_13770).
* Phosphoenolpyruvate => Oxaloacetate. Orthophosphate + Oxaloacetate <=> H2O + Phosphoenolpyruvate + CO2 (R00345, EC 4.1.1.31). Catalysed by phosphoenolpyruvate carboxylase: ppc (OY559_03855).
* Oxaloacetate => (S)-Malate. (S)-Malate + NAD+ <=> Oxaloacetate + NADH + H+ (R00342, EC 1.1.1.37). Catalysed by malate dehydrogenase: OY559_14615.
* Acetate <=> Acetyl-CoA. ATP + Acetate + CoA <=> AMP + Diphosphate + Acetyl-CoA (R00235, EC 6.2.1.1). Catalysed by acetyl-CoA synthetase: acs (OY559_19100).
* (2R)-3-Sulfolactate => 3-Sulfopyruvate. (2R)-3-Sulfolactate + NAD+ <=> 3-Sulfopyruvate + NADH + H+ (R07136, EC 1.1.1.37). Catalysed by malate dehydrogenase: OY559_14615.
* Glycerone phosphate <=> D-Fructose 1,6-bisphosphate. D-Fructose 1,6-bisphosphate <=> Glycerone phosphate + D-Glyceraldehyde 3-phosphate (R01068, EC 4.1.2.13). Catalysed by fructose-bisphosphate aldolase, class I: OY559_16160.
* D-Fructose 1,6-bisphosphate => D-Fructose 6-phosphate. D-Fructose 1,6-bisphosphate + H2O <=> D-Fructose 6-phosphate + Orthophosphate (R00762, EC 3.1.3.11). Catalysed by fructose-1,6-bisphosphatase I: OY559_00095.
* D-Fructose 6-phosphate => D-Fructose 1,6-bisphosphate. ATP + D-Fructose 6-phosphate <=> ADP + D-Fructose 1,6-bisphosphate (R00756, EC 2.7.1.11). Catalysed by ATP-dependent phosphofructokinase / diphosphate-dependent phosphofructokinase: OY559_16615.
* L-Serine => 5,10-Methylenetetrahydromethanopterin. L-Serine + 5,6,7,8-Tetrahydromethanopterin <=> 5,10-Methylenetetrahydromethanopterin + Glycine + H2O (R09099, EC 2.1.2.1). Catalysed by glycine hydroxymethyltransferase: OY559_15985.
* 2-Phospho-D-glycerate <=> 3-Phospho-D-glycerate (R01518, EC 5.4.2.12). Catalysed by 2,3-bisphosphoglycerate-independent phosphoglycerate mutase: gpmI (OY559_00990).
* Pyruvate => Phosphoenolpyruvate. ATP + Pyruvate + H2O <=> AMP + Phosphoenolpyruvate + Orthophosphate (R00199, EC 2.7.9.2). Catalysed by pyruvate, water dikinase: ppsA (OY559_10705).
* S-(Hydroxymethyl)glutathione => S-Formylglutathione. S-(Hydroxymethyl)glutathione + NAD+ <=> S-Formylglutathione + NADH + H+ (R06983, EC 1.1.1.284). Catalysed by S-(hydroxymethyl)glutathione dehydrogenase / alcohol dehydrogenase: OY559_01365.
* S-Formylglutathione => Formate. S-Formylglutathione + H2O <=> Formate + Glutathione (R00527, EC 3.1.2.12). Catalysed by S-formylglutathione hydrolase: fghA (OY559_01370).
